MapMan bin: RNA processing > RNA homeostasis > Exon Junction complex (EJC) > core components > component Magoh
Species: Chenopodium quinoa
Database: MapMan bin assignment (MapMan store resource 546)
Identifier: 16.4.5.1.2
Parent bin: RNA processing > RNA homeostasis > Exon Junction complex (EJC) > core components

Genes assigned to this bin (2):
- aur62014174-ra
- aur62039531-ra
